Cutibacterium acnes KPA171202

Carbohydrate-active enzymes of this genome, by CAZy family (locus or protein name [GenBank protein]).
Taxonomy ID: 267747
Lineage: cellular organisms; Bacteria; Bacillati; Actinomycetota; Actinomycetes; Propionibacteriales; Propionibacteriaceae; Cutibacterium; Cutibacterium acnes
Glycoside Hydrolases (GH) in 45 proteins; GlycosylTransferases (GT) in 22 proteins; Polysaccharide Lyases (PL) in 1 proteins; Carbohydrate Esterases (CE) in 4 proteins; Carbohydrate-Binding Modules (CBM) in 5 proteins

GH1 (1): cbac_06210 [QAZ51077.1]
GH2 (3): cbac_05610 [QAZ50974.1]; cbac_12690 [QAZ52149.1]; cbac_09250 [QAZ51572.1]
GH3 (2): cbac_11730 [QAZ52399.1]; cbac_08935 [QAZ51526.1]
GH4 (1): cbac_00340 [QAZ50080.1]
GH5 (3): cbac_07980 [QAZ51371.1]; cbac_11395 [QAZ51934.1]; cbac_03565 [QAZ52240.1]
GH13 (5): cbac_11860 (fragment) [QAZ52013.1]; cbac_03295 [QAZ52232.1]; cbac_08850 [QAZ51514.1]; cbac_06050 [QAZ52290.1]; cbac_06045 (TreS) [QAZ51049.1]
GH16 (1): cbac_11145 (fragment) [QAZ51897.1]
GH18 (1): cbac_05390 [QAZ50935.1]
GH20 (1): cbac_00365 [QAZ50085.1]
GH25 (1): cbac_09040 [QAZ51538.1]
GH29 (2): cbac_11215 [QAZ51907.1]; cbac_03375 [QAZ50600.1]
GH31 (2): cbac_07970 (fragment) [QAZ51369.1]; cbac_12685 [QAZ52148.1]
GH33 (3): cbac_03785 [QAZ50673.1]; cbac_03780 [QAZ50672.1]; cbac_08495 [QAZ51462.1]
GH35 (1): cbac_09895 (fragment) [QAZ51682.1]
GH35+GH20 (1): cbac_09900 [QAZ51683.1]
GH38 (2): cbac_07975 [QAZ51370.1]; cbac_00345 [QAZ50081.1]
GH65 (1): cbac_06020 [QAZ51044.1]
GH77 (1): cbac_09155 (MalQ) [QAZ51556.1]
GH85 (1): cbac_09820 [QAZ51668.1]
GH95 (1): cbac_00485 [QAZ50104.1]
GH112 (1): cbac_00455 (GnpA) [QAZ50099.1]
GH123 (1): cbac_10605 (fragment) [QAZ52380.1]
GH125 (1): cbac_00360 [QAZ50084.1]
GH136 (1): cbac_10590 [QAZ51803.1]
GH154 (2): cbac_02105 (fragment) [QAZ50378.1]; cbac_02100 (fragment) [QAZ50377.1]
GH184 (1): cbac_03490 [QAZ52238.1]
GT2 (3): cbac_09235 [QAZ51571.1]; cbac_06615 [QAZ51145.1]; cbac_09210 [QAZ51566.1]
GT4 (8): cbac_00725 [QAZ50147.1]; cbac_00815 [QAZ50163.1]; cbac_00825 [QAZ50165.1]; cbac_00870 [QAZ50172.1]; cbac_03540 [QAZ50630.1]; cbac_09925 [QAZ51687.1]; cbac_03725 [QAZ50661.1]; cbac_09750 [QAZ51657.1]
GT20 (1): cbac_05220 [QAZ50905.1]
GT28 (1): cbac_04175 (MurG) [QAZ50736.1]
GT35 (1): cbac_00440 [QAZ50097.1]
GT39 (1): cbac_02905 [QAZ50518.1]
GT51 (2): cbac_00705 [QAZ50144.1]; cbac_11655 [QAZ51980.1]
GT87 (1): cbac_03765 [QAZ50669.1]
GT119 (2): cbac_04170 (FtsW) [QAZ50735.1]; cbac_01020 [QAZ50199.1]
GTnc (2): cbac_00715 [QAZ50145.1]; cbac_00730 [QAZ50148.1]
PL8 (1): cbac_02095 [QAZ52218.1]
CE4 (3): cbac_11640 [QAZ51977.1]; cbac_11620 [QAZ51974.1]; cbac_02010 [QAZ50363.1]
CE9 (1): cbac_02680 [QAZ50480.1]
CBM32 (1): cbac_09905 [QAZ52371.1]
CBM32+GH101 (1): cbac_08540 [QAZ52337.1]
CBM48+GH13 (2): cbac_06060 (GlgX) [QAZ51050.1]; cbac_06035 [QAZ51047.1]
CBM50+CBM50 (1): cbac_00255 [QAZ50067.1]